A KEGG organism pathway
Organism: Sphaerotilus microaerophilus (Prokaryotes > Bacteria > Betaproteobacteria > Sphaerotilus)
Genes are placed on KEGG's reference pathway by orthology. The organism may not use every step.

Reaction sequence 1 (genes listed for only part of it):
(1) GTP => Formamidopyrimidine nucleoside triphosphate. GTP + H2O <=> Formamidopyrimidine nucleoside triphosphate (R00428, EC 3.5.4.16). Catalysed by GTP cyclohydrolase IA: folE (CATMQ487_23020).
(2) Formamidopyrimidine nucleoside triphosphate => 2,5-Diaminopyrimidine nucleoside triphosphate. Formamidopyrimidine nucleoside triphosphate + H2O <=> 2,5-Diaminopyrimidine nucleoside triphosphate + Formate (R05046, EC 3.5.4.16). Catalysed by GTP cyclohydrolase IA: folE.
(3) 2,5-Diaminopyrimidine nucleoside triphosphate <=> 2,5-Diamino-6-(5'-triphosphoryl-3',4'-trihydroxy-2'-oxopentyl)-amino-4-oxopyrimidine (R05048, EC 3.5.4.16). Catalysed by GTP cyclohydrolase IA: folE.
(4) 2,5-Diamino-6-(5'-triphosphoryl-3',4'-trihydroxy-2'-oxopentyl)-amino-4-oxopyrimidine => 7,8-Dihydroneopterin 3'-triphosphate. 7,8-Dihydroneopterin 3'-triphosphate + H2O <=> 2,5-Diamino-6-(5'-triphosphoryl-3',4'-trihydroxy-2'-oxopentyl)-amino-4-oxopyrimidine (R04639, EC 3.5.4.16). Catalysed by GTP cyclohydrolase IA: folE.
(5) 7,8-Dihydroneopterin 3'-triphosphate => Dihydroneopterin phosphate. 7,8-Dihydroneopterin 3'-triphosphate + H2O <=> Dihydroneopterin phosphate + Diphosphate (R04638, EC 3.6.1.67). Catalysed by dihydroneopterin triphosphate diphosphatase: ntpA (CATMQ487_51260).
(6) Dihydroneopterin phosphate => 7,8-Dihydroneopterin. Reaction R04621. No gene is listed for this step.
- Alternative to steps 5-6: 7,8-Dihydroneopterin 3'-triphosphate => 7,8-Dihydroneopterin. 7,8-Dihydroneopterin 3'-triphosphate + 3 H2O <=> 7,8-Dihydroneopterin + 3 Orthophosphate (R04620, EC 3.1.3.1). Catalysed by alkaline phosphatase D: phoD (CATMQ487_04500), CATMQ487_41230.
(7) 7,8-Dihydroneopterin => 6-(Hydroxymethyl)-7,8-dihydropterin. 7,8-Dihydroneopterin <=> Glycolaldehyde + 6-(Hydroxymethyl)-7,8-dihydropterin (R03504, EC 4.1.2.25). Catalysed by 7,8-dihydroneopterin aldolase/epimerase/oxygenase: folB (CATMQ487_07590), CATMQ487_35710.
(8) 6-(Hydroxymethyl)-7,8-dihydropterin => 6-Hydroxymethyl-7,8-dihydropterin diphosphate. ATP + 6-(Hydroxymethyl)-7,8-dihydropterin <=> AMP + 6-Hydroxymethyl-7,8-dihydropterin diphosphate (R03503, EC 2.7.6.3). Catalysed by 2-amino-4-hydroxy-6-hydroxymethyldihydropteridine diphosphokinase: CATMQ487_47400.
(9) From the product of step 7: 6-(Hydroxymethyl)-7,8-dihydropterin => Dihydropteroate. 6-(Hydroxymethyl)-7,8-dihydropterin + 4-Aminobenzoate <=> Dihydropteroate + H2O (R03066, EC 2.5.1.15). Catalysed by dihydropteroate synthase: folP (CATMQ487_36350).
(10) From the product of step 8: 6-Hydroxymethyl-7,8-dihydropterin diphosphate => Dihydropteroate. 6-Hydroxymethyl-7,8-dihydropterin diphosphate + 4-Aminobenzoate <=> Diphosphate + Dihydropteroate (R03067, EC 2.5.1.15). Catalysed by dihydropteroate synthase: folP.
(11) Dihydropteroate => Dihydrofolate. ATP + Dihydropteroate + L-Glutamate <=> ADP + Orthophosphate + Dihydrofolate (R02237, EC 6.3.2.12, 6.3.2.17). Catalysed by dihydrofolate synthase / folylpolyglutamate synthase: folC (CATMQ487_21870).
(12) Dihydrofolate <=> Tetrahydrofolate. Tetrahydrofolate + NAD+ <=> Dihydrofolate + NADH + H+ (R00936, EC 1.5.1.3). Catalysed by dihydrofolate reductase: CATMQ487_43300. Alternatively: Tetrahydrofolate + NADP+ <=> Dihydrofolate + NADPH + H+ (R00939, EC 1.5.1.3). Catalysed by dihydrofolate reductase: CATMQ487_43300.

Reaction sequence 2:
(1) GTP => (8S)-3',8-Cyclo-7,8-dihydroguanosine 5'-triphosphate. GTP + S-Adenosyl-L-methionine + Reduced acceptor <=> (8S)-3',8-Cyclo-7,8-dihydroguanosine 5'-triphosphate + 5'-Deoxyadenosine + L-Methionine + Acceptor (R09394, EC 4.1.99.22). Catalysed by GTP 3',8-cyclase: moaA (CATMQ487_33840).
(2) (8S)-3',8-Cyclo-7,8-dihydroguanosine 5'-triphosphate => Precursor Z. (8S)-3',8-Cyclo-7,8-dihydroguanosine 5'-triphosphate + H2O <=> Precursor Z + Diphosphate (R11372, EC 4.6.1.17). Catalysed by cyclic pyranopterin monophosphate synthase: moaC (CATMQ487_11650).
(3) Precursor Z => Molybdopterin. Precursor Z + 2 Thiocarboxy-[sulfur-carrier protein] <=> Molybdopterin + 2 Sulfur-carrier protein (R09395, EC 2.8.1.12). Catalysed by molybdopterin synthase catalytic subunit: moaE (CATMQ487_24490).
(4) Molybdopterin => Adenylated molybdopterin. ATP + Molybdopterin <=> Diphosphate + Adenylated molybdopterin (R09726, EC 2.7.7.75). Catalysed by molybdopterin adenylyltransferase: CATMQ487_41370.
(5) Adenylated molybdopterin => Molybdoenzyme molybdenum cofactor. Adenylated molybdopterin + Molybdate <=> Molybdoenzyme molybdenum cofactor + AMP + H2O (R09735, EC 2.10.1.1). Catalysed by molybdopterin molybdotransferase: moeA_1 (CATMQ487_22600), moeA_2 (CATMQ487_24470).

Reaction sequence 3 (genes listed for only part of it):
(1) GTP => Formamidopyrimidine nucleoside triphosphate. Reaction R00428 (folE), as in step 1 of reaction sequence 1.
(2) Formamidopyrimidine nucleoside triphosphate => 2,5-Diaminopyrimidine nucleoside triphosphate. Reaction R05046 (folE), as in step 2 of reaction sequence 1.
(3) 2,5-Diaminopyrimidine nucleoside triphosphate => 2,5-Diamino-6-(5'-triphosphoryl-3',4'-trihydroxy-2'-oxopentyl)-amino-4-oxopyrimidine. Reaction R05048 (folE), as in step 3 of reaction sequence 1.
(4) 2,5-Diamino-6-(5'-triphosphoryl-3',4'-trihydroxy-2'-oxopentyl)-amino-4-oxopyrimidine => 7,8-Dihydroneopterin 3'-triphosphate. Reaction R04639 (folE), as in step 4 of reaction sequence 1.
(5) 7,8-Dihydroneopterin 3'-triphosphate => 6-Carboxy-5,6,7,8-tetrahydropterin. Reaction R09959. No gene is listed for this step.
(6) 6-Carboxy-5,6,7,8-tetrahydropterin => 7-Carboxy-7-carbaguanine. Reaction R10002. No gene is listed for this step.
(7) 7-Carboxy-7-carbaguanine => 7-Cyano-7-carbaguanine. 2 ATP + Ammonia + 7-Carboxy-7-carbaguanine <=> 2 AMP + 2 Diphosphate + 7-Cyano-7-carbaguanine (R09978, EC 6.3.4.20). Catalysed by 7-cyano-7-deazaguanine synthase: queC (CATMQ487_51140).
(8) 7-Cyano-7-carbaguanine => 7-Aminomethyl-7-carbaguanine. 7-Aminomethyl-7-carbaguanine + 2 NADP+ <=> 7-Cyano-7-carbaguanine + 2 NADPH + 2 H+ (R07605, EC 1.7.1.13). Catalysed by 7-cyano-7-deazaguanine reductase: queF (CATMQ487_27410).

Further reactions:
- GTP => 2,5-Diamino-6-(5-phospho-D-ribosylamino)pyrimidin-4(3H)-one. GTP + 4 H2O <=> Formate + 2,5-Diamino-6-(5-phospho-D-ribosylamino)pyrimidin-4(3H)-one + 2 Orthophosphate (R00425, EC 3.5.4.25). Catalysed by GTP cyclohydrolase II: CATMQ487_02300; 3,4-dihydroxy 2-butanone 4-phosphate synthase / GTP cyclohydrolase II: ribB (CATMQ487_40300).
- 7,8-Dihydroneopterin => 7,8-Dihydroxanthopterin. 7,8-Dihydroneopterin + Oxygen <=> 7,8-Dihydroxanthopterin + Formate + Glycolaldehyde (R11037, EC 1.13.11.81). Catalysed by 7,8-dihydroneopterin aldolase/epimerase/oxygenase: folB, CATMQ487_35710.
- 7,8-Dihydroneopterin <=> 7,8-Dihydromonapterin (R11073, EC 5.1.99.8). Catalysed by 7,8-dihydroneopterin aldolase/epimerase/oxygenase: folB, CATMQ487_35710.
- Dihydrofolate <=> Folate. Dihydrofolate + NAD+ <=> Folate + NADH + H+ (R02235, EC 1.5.1.3). Catalysed by dihydrofolate reductase: CATMQ487_43300.
- Folate => Tetrahydrofolate. Tetrahydrofolate + 2 NAD+ <=> Folate + 2 NADH + 2 H+ (R00937, EC 1.5.1.3). Catalysed by dihydrofolate reductase: CATMQ487_43300.
- Tetrahydrofolate <=> THF-L-glutamate. ATP + Tetrahydrofolate + L-Glutamate <=> ADP + Orthophosphate + THF-L-glutamate (R00942, EC 6.3.2.17). Catalysed by dihydrofolate synthase / folylpolyglutamate synthase: folC.
- Folate => Tetrahydrofolate. Tetrahydrofolate + 2 NADP+ <=> Folate + 2 NADPH + 2 H+ (R00940, EC 1.5.1.3). Catalysed by dihydrofolate reductase: CATMQ487_43300.
- Dihydrofolate <=> Folate. Dihydrofolate + NADP+ <=> Folate + NADPH + H+ (R02236, EC 1.5.1.3). Catalysed by dihydrofolate reductase: CATMQ487_43300.
- 4a-Hydroxytetrahydrobiopterin => Dihydrobiopterin. 4a-Hydroxytetrahydrobiopterin <=> Dihydrobiopterin + H2O (R04734, EC 4.2.1.96). Catalysed by 4a-hydroxytetrahydrobiopterin dehydratase: CATMQ487_36050.
- 7,8-Dihydrobiopterin => Tetrahydrobiopterin. Tetrahydrobiopterin + NADP+ <=> 7,8-Dihydrobiopterin + NADPH + H+ (R11765, EC 1.5.1.3). Catalysed by dihydrofolate reductase: CATMQ487_43300.
- Molybdoenzyme molybdenum cofactor => Guanylyl molybdenum cofactor. Molybdoenzyme molybdenum cofactor + GTP <=> Guanylyl molybdenum cofactor + Diphosphate (R11581, EC 2.7.7.77). Catalysed by molybdenum cofactor guanylyltransferase: mobA (CATMQ487_37560).
- Molybdoenzyme molybdenum cofactor => Cytidylyl molybdenum cofactor. Molybdoenzyme molybdenum cofactor + CTP <=> Cytidylyl molybdenum cofactor + Diphosphate (R11582, EC 2.7.7.76). Catalysed by molybdenum cofactor cytidylyltransferase: CATMQ487_40170.
- Chorismate => 4-Amino-4-deoxychorismate. Chorismate + L-Glutamine <=> 4-Amino-4-deoxychorismate + L-Glutamate (R01716, EC 2.6.1.85). Catalysed by para-aminobenzoate synthetase / 4-amino-4-deoxychorismate lyase: CATMQ487_35850.
- 4-Amino-4-deoxychorismate => 4-Aminobenzoate. 4-Amino-4-deoxychorismate <=> 4-Aminobenzoate + Pyruvate (R05553, EC 4.1.3.38). Catalysed by para-aminobenzoate synthetase / 4-amino-4-deoxychorismate lyase: CATMQ487_35850.
- THF-polyglutamate <=> THF-polyglutamate. ATP + THF-polyglutamate(n) + L-Glutamate <=> ADP + Orthophosphate + THF-polyglutamate(n+1) (R04241, EC 6.3.2.17). Catalysed by dihydrofolate synthase / folylpolyglutamate synthase: folC.

This pathway is Folate biosynthesis - Sphaerotilus microaerophilus.
KEGG pathway smio00790
Class: Metabolism > Metabolism of cofactors and vitamins

Modules complete in this genome:
- Tetrahydrofolate biosynthesis, GTP => THF (M00126)
- Molybdenum cofactor biosynthesis, GTP => molybdenum cofactor (M00880)
